Pathway: Glyoxylate and dicarboxylate metabolism - Campylobacter coli RM1875
KEGG pathway ccf00630
Organism: Campylobacter coli RM1875 (Prokaryotes > Bacteria > Campylobacterota > Campylobacter)
Projected from a reference pathway through KEGG orthologs, so not all of it need apply to this organism.
Class: Metabolism > Carbohydrate metabolism

Glyoxylate cycle (module M00012, partly present):
(1) Acetyl-CoA + Oxaloacetate <=> Citrate. Citrate + CoA <=> Acetyl-CoA + H2O + Oxaloacetate (R00351, EC 2.3.3.1, 2.3.3.5). Catalysed by citrate synthase: gltA (YSQ_09610); 2-methylcitrate synthase: YSQ_08565.
(2) Citrate <=> cis-Aconitate. Citrate <=> cis-Aconitate + H2O (R01325, EC 4.2.1.3). Catalysed by aconitate hydratase 2 / 2-methylisocitrate dehydratase: YSQ_05230.
(3) cis-Aconitate <=> Isocitrate. Isocitrate <=> cis-Aconitate + H2O (R01900, EC 4.2.1.3). Catalysed by aconitate hydratase 2 / 2-methylisocitrate dehydratase: YSQ_05230.
(4) Isocitrate => Glyoxylate. Reaction R00479. No gene is listed for this step.
(5) Acetyl-CoA + Glyoxylate => (S)-Malate. Reaction R00472 or R00473 then R10612. No gene is listed for this step.
(6) (S)-Malate <=> Oxaloacetate. (S)-Malate + NAD+ <=> Oxaloacetate + NADH + H+ (R00342, EC 1.1.1.37). Catalysed by malate dehydrogenase: YSQ_07195.

Further reactions:
2-Phosphoglycolate => Glycolate. 2-Phosphoglycolate + H2O <=> Glycolate + Orthophosphate (R01334, EC 3.1.3.18). Catalysed by phosphoglycolate phosphatase: YSQ_01525, YSQ_01795, YSQ_02755.
Glycolate + Oxygen <=> Glyoxylate + Hydrogen peroxide (R00475, EC 1.1.3.15). Catalysed by glycolate dehydrogenase FAD-linked subunit: YSQ_02900; glycolate dehydrogenase iron-sulfur subunit: YSQ_04085.
Hydrogen peroxide => Oxygen. 2 Hydrogen peroxide <=> Oxygen + 2 H2O (R00009, EC 1.11.1.6). Catalysed by catalase: YSQ_01105, YSQ_01925.
Glycine => L-Serine. 5,10-Methylenetetrahydrofolate + Glycine + H2O <=> Tetrahydrofolate + L-Serine (R00945, EC 2.1.2.1). Catalysed by glycine hydroxymethyltransferase: YSQ_07875.
Formate <=> CO2. Formate + NAD+ <=> H+ + CO2 + NADH (R00519, EC 1.17.1.9). Catalysed by formate dehydrogenase major subunit: YSQ_01325, YSQ_01330; formate dehydrogenase iron-sulfur subunit: YSQ_01335; formate dehydrogenase subunit gamma: YSQ_01340.
Glycolaldehyde <=> Glycolate. Glycolaldehyde + NAD+ + H2O <=> Glycolate + NADH + H+ (R01333, EC 1.2.1.21). Catalysed by lactaldehyde dehydrogenase / glycolaldehyde dehydrogenase: YSQ_07395.
Glycolate => Glyoxylate. Glycolate + Acceptor <=> Glyoxylate + Reduced acceptor (R00476, EC 1.1.99.14). Catalysed by glycolate dehydrogenase FAD-linked subunit: YSQ_02900; glycolate dehydrogenase iron-sulfur subunit: YSQ_04085.
L-Glutamate => L-Glutamine. ATP + L-Glutamate + Ammonia <=> ADP + Orthophosphate + L-Glutamine (R00253, EC 6.3.1.2). Catalysed by glutamine synthetase: glnA (YSQ_05855).
Acetate => Acetyl-CoA. ATP + Acetate + CoA <=> AMP + Diphosphate + Acetyl-CoA (R00235, EC 6.2.1.1). Catalysed by acetyl-CoA synthetase: YSQ_01215.
N-Formylderivatives => Formate. 10-Formyltetrahydrofolate + H2O <=> Formate + Tetrahydrofolate (R00944, EC 3.5.1.10). Catalysed by formyltetrahydrofolate deformylase: YSQ_05440.
